Base excision repair - Staphylococcus taiwanensis
KEGG pathway stas03410
Organism: Staphylococcus taiwanensis (Prokaryotes > Bacteria > Bacilli > Staphylococcus)
Genes are placed on KEGG's reference pathway by orthology. The organism may not use every step.
Class: Genetic Information Processing > Replication and repair

Base excision repair (BER) is the predominant DNA damage repair pathway for the processing of small base lesions, derived from oxidation and alkylation damages. BER is normally defined as DNA repair initiated by lesion-specific DNA glycosylases and completed by either of the two sub-pathways: short-patch BER where only one nucleotide is replaced and long-patch BER where 2-13 nucleotides are replaced. Each sub-pathway of BER relies on the formation of protein complexes that assemble at the site of the DNA lesion and facilitate repair in a coordinated fashion. This process of complex formation appears to provide an increase in specificity and efficiency to the BER pathway, thereby facilitating the maintenance of genome integrity by preventing the accumulation of highly toxic repair intermediates.

Genes:
nth (HYI43_06790): endonuclease III [K10773; EC 3.2.2.-, 4.2.99.18]
HYI43_10835: uracil-DNA glycosylase [K03648; EC 3.2.2.27]
mutY (HYI43_05120): A/G-specific adenine glycosylase [K03575; EC 3.2.2.31]
HYI43_03375: DNA-3-methyladenine glycosylase [K03652; EC 3.2.2.21]
mutM (HYI43_05720): bifunctional DNA-formamidopyrimidine glycosylase/DNA-(apurinic or apyrimidinic site) lyase [K10563; EC 3.2.2.23, 4.2.99.18]
HYI43_05845: DNA-3-methyladenine glycosylase I [K01246; EC 3.2.2.20]
HYI43_06320: deoxyribonuclease IV [K01151; EC 3.1.21.2]
polA (HYI43_05715): DNA polymerase I [K02335; EC 2.7.7.7]
recJ (HYI43_05945): single-stranded-DNA-specific exonuclease RecJ [K07462; EC 3.1.-.-]
ligA (HYI43_04935): NAD-dependent DNA ligase LigA [K01972; EC 6.5.1.2]
